EMBL GEMs Balneatrix alpica DSM 16621, a genome-scale metabolic model of Balneatrix alpica DSM 16621: subsystems with one or two reactions
The model file names no subsystems; reactions are grouped by the subsystem or pathway that their identifiers have in BiGG, VMH, KEGG or MetaCyc, so a group may be only a fragment of its pathway.

Benzoate degradation
- CoA + 3-Oxoadipyl-CoA -> Acetyl-CoA + Succinyl-CoA in the cytosol. 3-oxoadipyl-CoA thiolase (EC 2.3.1.174), encoded by WP_027312072.1.

Urea cycle and metabolism of amino groups
- 4-Aminobutanal + H2O + NADP+ -> 4-Aminobutanoate + 2 H+ + NADPH in the cytosol. 4-Aminobutyraldehyde:NAD+ oxidoreductase (EC 1.2.1.3), encoded by WP_051527532.1.

Propanoate metabolism
- ATP + CoA + Propionate (n-C3:0) -> AMP + Propanoyl-CoA + Diphosphate in the cytosol. Acetyl-CoA synthase (propionate) (EC 6.2.1.17), encoded by WP_027313093.1 or WP_027313105.1.
- CoA + NAD+ + (S)-Methylmalonate semialdehyde -> CO2 + NADH + Propanoyl-CoA in the cytosol. (S)-Methylmalonate semialdehyde:NAD+ oxidoreductase (CoA-propanoylating) (EC 1.2.1.27), encoded by WP_027312380.1 or WP_027313101.1 or WP_027314061.1.

Coenzymes and prosthetic groups
- 5-amino-1-(5-phospho-D-ribosyl)imidazole + H2O -> 4-Amino-5-hydroxymethyl-2-methylpyrimidine + Glycolaldehyde + 0.5 O2 + Phosphate in the cytosol. 4 amino 5 hydroxymethyl 2 methylpyrimidine synthetase, no gene assigned.

Purine metabolism
- 5-Amino-1-(5-Phospho-D-ribosyl)imidazole-4-carboxamide + ATP + Formate -> ADP + 5-Formamido-1-(5-phospho-D-ribosyl)imidazole-4-carboxamide + Phosphate in the cytosol. AICART2 (EC 6.3.4.23), no gene assigned.

IMP Biosynthesis
- 5-amino-1-(5-phospho-D-ribosyl)imidazole + CO2 <-> 5-amino-1-(5-phospho-D-ribosyl)imidazole-4-carboxylate + H+ in the cytosol. Phosphoribosylaminoimidazole carboxylase (EC 4.1.1.21), encoded by WP_027313363.1 and WP_027313364.1.

Stickland Reaction
- 2-Oxoglutarate + D-Alanine <-> D-Glutamate + Pyruvate in the cytosol. D-alanine transaminase (EC 2.6.1.21), encoded by WP_027314249.1.

Glycerolipid metabolism
- D-Glyceraldehyde + H+ + NADPH -> Glycerol + NADP+ in the cytosol. Alcohol dehydrogenase  glycerol  NADP (EC 1.1.1.72), encoded by WP_027312571.1 or WP_027313231.1.
- D-Glyceraldehyde + H2O + NAD+ -> (R)-Glycerate + 2 H+ + NADH in the cytosol. D-Glyceraldehyde dehydrogenase (EC 1.2.1.3), encoded by WP_027313427.1 or WP_051527532.1.

1 2 Propanediol Catabolism
- H+ + NADH + Propanal <-> NAD+ + 1-Propanol in the cytosol. Alcohol dehydrogenase Propanal (EC 1.1.1.202), encoded by WP_035461879.1.
- CoA + NAD+ + Propanal <-> H+ + NADH + Propanoyl-CoA in the cytosol. Methylmalonate-semialdehyde dehydrogenase (propanol) (EC 1.2.1.87), encoded by WP_027312380.1.

Redox Metabolism
- Formaldehyde + H2O + NAD+ -> Formate + 2 H+ + NADH in the cytosol. Aldehyde dehydrogenase  formaldehyde  NAD (EC 1.2.1.46), encoded by WP_027313427.1 or WP_035461137.1.

Glycine, serine and threonine metabolism
- Betaine aldehyde + H2O + NAD+ -> Glycine betaine + 2 H+ + NADH in the cytosol. Betaine-aldehyde dehydrogenase (EC 1.2.1.8), encoded by WP_027313297.1 or WP_027313427.1.
- L-Serine -> H+ + Pyruvate + Ammonia in the cytosol. SER AL (EC 4.3.1.19), encoded by WP_027311601.1.

Alternate Carbon and Nitrogen source, Amines and Polyamines Metabolism
- Betaine aldehyde + H2O + NADP+ -> Glycine betaine + 2 H+ + NADPH in the cytosol. Betaine-aldehyde dehydrogenase (EC 1.2.1.8), encoded by WP_027313297.1.
- H2O + Choline sulfate -> Choline + H+ + Sulfate in the cytosol. CHOLINE-SULFATASE-RXN (EC 3.1.6.6), encoded by WP_027312747.1.

Cellulose Metabolism
- Phosphate + Cellobiose <-> D-Glucose 1-phosphate + D-Glucose in the cytosol. Cellobiose phosphorylase (EC 2.4.1.20), no gene assigned.

Other Amino Acid Metabolism
- Choline + NAD+ -> Betaine aldehyde + H+ + NADH in the cytosol. Choline dehydrogenase (EC 1.1.1.1), encoded by WP_027313296.1 or WP_035461879.1.

Other function
- Choline + FAD -> Betaine aldehyde + FADH2 in the cytosol. Choline dehydrogenase  FAD dependent (EC 1.1.99.1), encoded by WP_027312544.1.

Transport, ABC system
- ATP [cytosol] + H2O [cytosol] + Choline sulfate [periplasm] -> ADP [cytosol] + H+ [cytosol] + Phosphate [cytosol] + Choline sulfate [cytosol]. Choline sulfate ABC transporter, no gene assigned.

Pyrimidine metabolism
- CTP + H+ + H2O -> Ammonium + UTP in the cytosol. DCTP deaminase (EC 3.5.4.13), encoded by WP_027313662.1.

Pyrimidine catabolism
- 5,6-dihydrouracil + H2O -> H+ + N-Carbamoyl-beta-alanine in the cytosol. Dihydropyrimidinase (5,6-dihydrouracil) (EC 3.5.2.2), no gene assigned.
- 2 H+ + H2O + N-Carbamoyl-beta-alanine -> Beta-Alanine + CO2 + Ammonium in the cytosol. B-ureidopropionase (EC 3.5.1.6), encoded by WP_027314044.1.

Riboflavin metabolism
- GTP + 3 H2O -> Formate + 2 H+ + Diphosphate + 2 5 Diamino 6 hydroxy 4 5 phosphoribosylamino pyrimidine in the cytosol. GTP cyclohydrolase II, encoded by WP_027312492.1 or WP_027312497.1.
- H+ + H2O + 2 5 Diamino 6 hydroxy 4 5 phosphoribosylamino pyrimidine -> 5-Amino-6-(5'-phosphoribosylamino)uracil + Ammonium in the cytosol. Diaminohydroxyphosphoribosylaminopyrimidine deaminase, encoded by WP_027312499.1.

Tetrahydrobiopterin
- H+ + NADH + 6,7-Dihydrobiopterin -> NAD+ + Tetrahydrobiopterin in the cytosol. 6,7-dihydropteridine reductase (EC 1.5.1.34), encoded by WP_027312984.1.

Phosphate and sulfur
- Methanesulfonate + O2 + Flavin mononucleotide reduced -> Formaldehyde + FMN + H+ + H2O + Sulfite in the cytosol. FmnRD dependent monooxygenase  methanesulfonate, no gene assigned.

Energy Metabolism
- 2 Fe3+ [extracellular space] + Ubiquinol [cytosol] -> 2 Fe2+ [extracellular space] + 2 H+ [extracellular space] + Ubiquinone [cytosol]. Quinon:iron(III) oxidoreductase, no gene assigned.
- 2 Flavodoxin reduced + H+ + NADH + 2 NADP+ <-> 2 Flavodoxin semi oxidized + NAD+ + 2 NADPH in the cytosol. Flavodoxin : nadp reductase, no gene assigned.

Iron uptake and metabolism
- 2 Flavodoxin semi oxidized + NADPH -> 2 Flavodoxin reduced + H+ + NADP+ in the cytosol. Flavodoxin reductase (NADPH), encoded by (WP_027312470.1 and WP_027313456.1) or (WP_027313456.1 and WP_027314091.1).

Membrane bioenergetics
- FMN + H+ + NADPH -> NADP+ + Flavin mononucleotide reduced in the cytosol. FMN reductase  NADPH dependent, encoded by WP_027313008.1.

Photosynthesis
- H+ + NADP+ + 2 Reduced ferredoxin <-> NADPH + 2 Oxidized ferredoxin in the cytosol. Ferredoxin---NADP+ reductase (EC 1.18.1.2), no gene assigned.

Galactose metabolism
- H2O + Tryptophanyl-beta-D-glucuronide -> D-Glucuronate + H+ + L-Tryptophan in the cytosol. Beta-glucuronidase (tryptophanyl), no gene assigned.
- L-Tryptophan + UDP-D-glucuronate <-> UDP + Tryptophanyl-beta-D-glucuronide in the cytosol. Glucuronosyltransferase (tryptophanyl), no gene assigned.

Calvin cycle/Pentose phosphate pathway
- (R)-S-Lactoylglutathione <-> Reduced glutathione + Methylglyoxal in the cytosol. Glyoxalase I; Ni-dependent (EC 4.4.1.5), encoded by WP_027313675.1.

Terpenoid backbone biosynthesis
- Hydroxymethylglutaryl CoA -> Acetoacetate + Acetyl-CoA in the cytosol. Hydroxymethylglutaryl-CoA lyase (EC 4.1.3.4), encoded by WP_027313094.1.

Starch and sucrose metabolism
- H2O + Maltose -> 2 D-Glucose in the cytosol. Alpha glucosidase (EC 3.2.1.20), encoded by WP_027312156.1.

Fructose and mannose metabolism
- GTP + H+ + D-Mannose 1-phosphate -> GDP-D-mannose + Diphosphate in the cytosol. Mannose 1 phosphate guanylyltransferase (EC 2.7.7.13), encoded by WP_051527630.1.

Nucleotide Metabolism
- H+ + H2O + 5-Methylcytosine <-> Ammonium + Thymine in the cytosol. 5-Methylcytosine aminohydrolase (EC 3.5.4.1), encoded by WP_027312355.1.

Inositol Metabolism
- CoA + Malonate semialdehyde + NAD+ -> Acetyl-CoA + CO2 + NADH in the cytosol. Methylmalonate-semialdehyde dehydrogenase (malonic semialdehyde) (EC 1.2.1.27), encoded by WP_027312380.1.

Other
- H+ + Ammonia <-> Ammonium in the cytosol. Ammomnium proton dissociation, spontaneous (no gene).

Biomass and maintenance functions
- ATP + H2O -> ADP + H+ + Phosphate in the cytosol. Nucleoside-triphosphatase (ATP) (EC 3.6.4.9), encoded by WP_027311947.1 or WP_027311966.1 or WP_027314310.1 or WP_035460570.1.
- ATP + H2O -> ADP + H+ + Phosphate in the cytosol. ATP maintenance requirement (EC 3.6.1.15, 3.6.1.3, 3.6.1.5), spontaneous (no gene).

Nitrite metabolism
- Nitrate + Reduced thioredoxin -> H2O + Nitrite + Oxidized thioredoxin in the cytosol. NTRARz, encoded by WP_027313493.1.

Gluconeogenesis
- H+ + Pyruvate + Lipoamide -> CO2 + S-Acetyldihydrolipoamide in the cytosol. Pyruvate dehydrogenase (lipoamide) (EC 1.2.4.1), encoded by WP_051527396.1.
- CoA + S-Acetyldihydrolipoamide <-> Acetyl-CoA + Dihydrolipoamide in the cytosol. Pyruvate dehydrogenase (dihydrolipoamide) reversible (EC 2.3.1.12), encoded by WP_027311439.1.

Homogentisate Pathway
- O2 + L-Phenylalanine + Tetrahydrobiopterin -> H2O + L-Tyrosine + 6,7-Dihydrobiopterin in the cytosol. L-Phenylalanine,tetrahydrobiopterin:oxygen oxidoreductase (4-hydroxylating) Phenylalanine, tyrosine and tryptophan biosynthesis EC:1.14.16.1, encoded by WP_027313636.1.

Fatty Acid Metabolism
- H2O + Phosphatidyl 1D myo inositol -> 1,2-Diacyl-sn-glycerol (dihexadecanoyl, n-C16:0) + H+ + 1D-myo-Inositol 1-phosphate in the cytosol. PLCD, no gene assigned.

Respiration
- ATP + Diphosphate -> ADP + Inorganic triphosphate in the cytosol. Polyphosphate kinase, encoded by WP_027314051.1 or WP_081414310.1.
- ATP + Phosphate -> ADP + Diphosphate in the cytosol. Polyphosphate kinase, encoded by WP_027314051.1.

Putative Transporters
- H+ [extracellular space] + Phenylpropanoate [extracellular space] <-> H+ [cytosol] + Phenylpropanoate [cytosol]. 3-phenylpropionate transport via proton symport, reversible, encoded by WP_027313725.1.

Vitamin B6 metabolism
- O2 + Pyridoxine -> Hydrogen peroxide + Pyridoxal in the cytosol. Pyridoxine oxidase (EC 1.4.3.5), encoded by WP_027311949.1 or WP_027314292.1.

Pyridoxine Metabolism
- 2 Hydrogen peroxide + Pyridoxamine -> 2 H2O + Ammonium + 0.5 O2 + Pyridoxal in the cytosol. Pyridoxal oxidase (EC 1.4.3.5), encoded by WP_027314292.1.

Alternate Carbon source
- H2O + Raffinose -> D-Fructose + Melibiose in the periplasm. Raffinose hydrolase (EC 3.2.1.26), no gene assigned.

Nucleotides
- ATP + H+ + Sulfate -> Adenosine 5'-phosphosulfate + Diphosphate in the cytosol. Sulfate adenylyltransferase (EC 2.7.7.4), encoded by WP_027314089.1 and WP_027314090.1.

Oxidoreduction of electron transfer metabolites
- H+ + NADPH + Succinyl-CoA <-> CoA + NADP+ + Succinic semialdehyde in the cytosol. Succinyl-coA reductase (NADPH) (EC 1.2.1.76), encoded by WP_027312276.1.

SUCC transport
- ATP [cytosol] + H2O [cytosol] + Succinate [extracellular space] -> ADP [cytosol] + H+ [cytosol] + Phosphate [cytosol] + Succinate [cytosol]. Succinate transport via ABC system, encoded by WP_027314261.1.

Lipopolysaccharide biosynthesis
- DTDP-L-rhamnose + NADP+ <-> DTDP-4-dehydro-6-deoxy-L-mannose + H+ + NADPH in the cytosol. DTDP-4-dehydrorhamnose reductase (EC 1.1.1.133), encoded by WP_027312031.1.

Cofactor and Prosthetic Group Metabolism
- Hydrogen peroxide + Reduced thioredoxin -> 2 H2O + Oxidized thioredoxin in the cytosol. Hydrogen peroxide reductase (thioredoxin) (EC 1.11.1.16), encoded by WP_027311887.1 and WP_027313392.1.

ATP-driven transport
- ATP [cytosol] + H2O [cytosol] + L-Threonine [extracellular space] -> ADP [cytosol] + H+ [cytosol] + Phosphate [cytosol] + L-Threonine [cytosol]. L-threonine transport via ABC system, encoded by WP_027312580.1 and WP_027312581.1 and WP_027312583.1 and WP_027313182.1 and WP_035461082.1.

Thiamine metabolism
- H2O + Thiamin -> 4-Amino-5-hydroxymethyl-2-methylpyrimidine + 4-Methyl-5-(2-hydroxyethyl)-thiazole + H+ in the cytosol. Thiaminase (EC 3.5.99.2), no gene assigned.

Tryptophan metabolism
- 2-Oxoglutarate + L-Tryptophan <-> L-Glutamate + Indolepyruvate in the cytosol. Tryptophan transaminase (EC 2.6.1.27), encoded by WP_027311706.1 or WP_027313234.1 or WP_027314217.1.

UREA CYCLE
- 2 H+ + H2O + Urea -> CO2 + 2 Ammonium in the cytosol. Urease (EC 3.5.1.5), encoded by WP_027312407.1 and WP_027312408.1 and WP_027312409.1.

Nucleotides and nucleic acids
- 2 H2O + O2 + Urate -> Allantoin + CO2 + Hydrogen peroxide in the cytosol. Uricase (EC 1.7.3.3), encoded by WP_027311733.1 or WP_027311735.1.